One subsystem of Gut microbiome atlas model msp_0219, a genome-scale metabolic model of unclassified Bacteroides (metagenomic species pangenome msp_0219): 22 reactions.
The model file names no subsystems; reactions are grouped by the subsystem or pathway that their identifiers have in BiGG, VMH, KEGG or MetaCyc, so a group may be only a fragment of its pathway.

1. ATP:D-ribose 5-phosphotransferase, EC 2.7.1.15
   ATP + D-Ribose → ADP + ribose-5-phosphate  (cytosol)

2. ATP:D-ribose-5-phosphate pyrophosphotransferase, EC 2.7.6.1
   ATP + ribose-5-phosphate → AMP + PRPP  (cytosol)

3. D-Ribose-5-phosphate ketol-isomerase, EC 5.3.1.6
   ribose-5-phosphate ⇌ D-Ribulose5-phosphate  (cytosol)

4. 6-Phospho-D-gluconate:NADP+ 2-oxidoreductase (decarboxylating), EC 1.1.1.44
   NADP + 6-Phospho-D-gluconate ⇌ NADPH + CO2 + D-Ribulose5-phosphate  (cytosol)

5. D-Ribulose-5-phosphate 3-epimerase, EC 5.1.3.1
   D-Ribulose5-phosphate ⇌ D-Xylulose5-phosphate  (cytosol)

6. D-Xylulose 5-phosphate D-glyceraldehyde-3-phosphate-lyase, EC 4.1.2.9
   Phosphate + H+ + D-Xylulose5-phosphate → H2O + Glyceraldehyde3-phosphate + Acetylphosphate  (cytosol)

7. 2-Deoxy-D-ribose-5-phosphate acetaldehyde-lyase, EC 4.1.2.4
   deoxyribose-5-phosphate ⇌ Acetaldehyde + Glyceraldehyde3-phosphate  (cytosol)

8. Sedoheptulose-7-phosphate:D-glyceraldehyde-3-phosphate, EC 2.2.1.1
   Glyceraldehyde3-phosphate + Sedoheptulose7-phosphate → ribose-5-phosphate + D-Xylulose5-phosphate  (cytosol)

9. D-Ribose 1,5-phosphomutase, EC 5.4.2.2, 5.4.2.7
   Ribose 1-phosphate ⇌ ribose-5-phosphate  (cytosol)

10. Sedoheptulose-7-phosphate:D-glyceraldehyde-3-phosphate, EC 2.2.1.2
   Glyceraldehyde3-phosphate + Sedoheptulose7-phosphate ⇌ D-fructose-6-phosphate + D-Erythrose4-phosphate  (cytosol)

11. 2-dehydro-3-deoxy-D-gluconate-6-phosphate, EC 4.1.2.14
   2-Keto-3-deoxy-6-phosphogluconate ⇌ Pyruvate + Glyceraldehyde3-phosphate  (cytosol)

12. D-arabino-3-Hexulose 6-phosphate formaldehyde-lyase, EC 4.1.2.-
   Formaldehyde + D-Ribulose5-phosphate → D-arabino-6-Phospho-hex-3-ulose  (cytosol)

13. beta-D-Glucose:NAD+ 1-oxoreductase, EC 1.1.1.47
   NAD + beta-D-Glucose ⇌ NADH + H+ + Gluconolactone  (cytosol)

14. D-Glucono-1,5-lactone lactonohydrolase, EC 3.1.1.17
   H2O + Gluconolactone → H+ + GLCN  (cytosol)

15. ATP:D-Gluconate 6-phosphotransferase, EC 2.7.1.12
   ATP + GLCN → ADP + 6-Phospho-D-gluconate  (cytosol)

16. beta-D-Glucose:NADP+ 1-oxoreductase, EC 1.1.1.47
   NADP + beta-D-Glucose ⇌ NADPH + H+ + Gluconolactone  (cytosol)

17. ATP:2-dehydro-3-deoxy-D-gluconate 6-phosphotransferase, EC 2.7.1.45
   ATP + 2-keto-3-deoxygluconate → ADP + 2-Keto-3-deoxy-6-phosphogluconate  (cytosol)

18. beta-D-Glucose-6-phosphate:NADP+ 1-oxoreductase, EC 1.1.1.49
   NADP + beta-D-Glucose 6-phosphate ⇌ NADPH + H+ + 6-phospho-D-glucono-1-5-lactone  (cytosol)

19. 6-Phospho-D-glucono-1,5-lactone lactonohydrolase, EC 3.1.1.31
   H2O + 6-phospho-D-glucono-1-5-lactone → H+ + 6-Phospho-D-gluconate  (cytosol)

20. Deoxyribokinase, EC 2.7.1.15
   ADP + deoxyribose-5-phosphate ⇌ ATP + Thyminose  (cytosol)

21. glyceraldehyde ferredoxin oxidoreductase, EC 1.2.7.5
   H2O + D-Glyceraldehyde + Oxidizedferredoxin ⇌ H+ + Glycerate + Reducedferredoxin  (cytosol)

22. glycerate kinase, EC 2.7.1.31
   ATP + Glycerate → ADP + 2-Phospho-D-glycerate  (cytosol)

Subsystem: Pentose phosphate pathway